DTTP biosynthesis in Chitinophaga jiangningensis

Class: Pyrimidine metabolism. Proteins placed by automatic annotation (unreviewed entries).

Member: thymidylate synthase (EC 2.1.1.45). Genes: thyA (SAMN05444266_104513, A0A1M7CXF7)
  dUMP + (6R)-5,10-methylene-5,6,7,8-tetrahydrofolate = 7,8-dihydrofolate + dTMP [RHEA:12104]
